AGORA2 Helicobacter canadensis MIT 98 5491: Terpenoid backbone biosynthesis
Organism: Helicobacter canadensis MIT 98 5491
13 reactions and 6 genes.
Reactions are grouped by the subsystem they have in other AGORA2 strains.

reaction | equation | compartment | EC | gene rule | PMID
1-deoxy-D-xylulose 5-phosphate synthase | Glyceraldehyde 3-phosphate + proton + Pyruvate => Carbon dioxide + 1-deoxy-D-xylulose 5-phosphate | cytoplasm | 4.1.3.37 | 537970.9.951.peg | -
1-deoxy-D-xylulose reductoisomerase, reversible | 1-deoxy-D-xylulose 5-phosphate + proton + Nicotinamide adenine dinucleotide phosphate - reduced <=> 2-C-methyl-D-erythritol 4-phosphate + Nicotinamide adenine dinucleotide phosphate | cytoplasm | 1.1.1.267 | 537970.15.peg.282 | -
2-C-methyl-D-erythritol 4-phosphate cytidylyltransferase | 2-C-methyl-D-erythritol 4-phosphate + CTP + proton => 4-(cytidine 5-diphospho)-2-C-methyl-D-erythritol + Diphosphate | cytoplasm | 2.7.7.60 | 537970.15.peg.994 | -
4-(cytidine 5-diphospho)-2-C-methyl-D-erythritol kinase | 4-(cytidine 5-diphospho)-2-C-methyl-D-erythritol + ATP => 2-phospho-4-(cytidine 5-diphospho)-2-C-methyl-D-erythritol + ADP + proton | cytoplasm | 2.7.1.148 | 537970.15.peg.860 | -
2-C-methyl-D-erythritol 2,4-cyclodiphosphate synthase | 2-phospho-4-(cytidine 5-diphospho)-2-C-methyl-D-erythritol => 2-C-methyl-D-erythritol 2,4-cyclodiphosphate + CMP | cytoplasm | 4.6.1.12 | 537970.15.peg.994 | -
2C-methyl-D-erythritol 2,4 cyclodiphosphate dehydratase | 2-C-methyl-D-erythritol 2,4-cyclodiphosphate + Nicotinamide adenine dinucleotide - reduced => 1-hydroxy-2-methyl-2-(E)-butenyl 4-diphosphate + Water + Nicotinamide adenine dinucleotide | cytoplasm | 1.17.7.1 | 537970.15.peg.1476 | -
1-hydroxy-2-methyl-2-(E)-butenyl 4-diphosphate reductase (dmpp) | 1-hydroxy-2-methyl-2-(E)-butenyl 4-diphosphate + proton + Nicotinamide adenine dinucleotide - reduced => Dimethylallyl diphosphate + Water + Nicotinamide adenine dinucleotide | cytoplasm | 1.17.1.2 | 537970.15.peg.647 | -
4-hydroxy-3-methylbut-2-enyl diphosphate reductase (NADP), reversible | 1-hydroxy-2-methyl-2-(E)-butenyl 4-diphosphate + proton + Nicotinamide adenine dinucleotide phosphate - reduced <=> Dimethylallyl diphosphate + Water + Nicotinamide adenine dinucleotide phosphate | cytoplasm | 1.17.1.2 | 537970.15.peg.647 | -
1-hydroxy-2-methyl-2-(E)-butenyl 4-diphosphate reductase (ipdp) | 1-hydroxy-2-methyl-2-(E)-butenyl 4-diphosphate + proton + Nicotinamide adenine dinucleotide - reduced => Water + Isopentenyl diphosphate + Nicotinamide adenine dinucleotide | cytoplasm | 1.17.1.2 | 537970.15.peg.647 | -
all-trans-Heptaprenyltransferase | all-trans-Heptaprenyl diphosphate + Isopentenyl diphosphate => all-trans-Octaprenyl diphosphate + Diphosphate | cytoplasm | 2.5.1.90 | - | -
trans-hexaprenyltranstransferase | all-trans-Hexaprenyl diphosphate + Isopentenyl diphosphate => all-trans-Heptaprenyl diphosphate + Diphosphate | cytoplasm | 2.5.1.30 | - | -
Hexaprenyl-pyrophosphate-synthase | Farnesyl diphosphate + 3 Isopentenyl diphosphate => all-trans-Hexaprenyl diphosphate + 3 Diphosphate | cytoplasm | 2.5.1.83 | - | -
isopentenyl-diphosphateNAD(P)+ oxidoreductase | 1-hydroxy-2-methyl-2-(E)-butenyl 4-diphosphate + proton + Nicotinamide adenine dinucleotide phosphate - reduced => Water + Isopentenyl diphosphate + Nicotinamide adenine dinucleotide phosphate | cytoplasm | 1.17.1.2 | 537970.15.peg.647 | -

Genes: 537970.15.peg.860, 537970.15.peg.647, 537970.15.peg.282, 537970.9.951.peg, 537970.15.peg.1476, 537970.15.peg.994